IMP biosynthesis via salvage pathway in Janibacter hoylei PVAS-1

Class: Purine metabolism. Proteins placed by automatic annotation (unreviewed entries).

Sub-pathway: IMP from hypoxanthine
Step 1 of 1: hypoxanthine phosphoribosyltransferase (EC 2.4.2.8). Genes: hpt (CWN80_04645, A0A444B8Y0)
  GMP + diphosphate = guanine + 5-phospho-alpha-D-ribose 1-diphosphate [RHEA:25424]
  IMP + diphosphate = hypoxanthine + 5-phospho-alpha-D-ribose 1-diphosphate [RHEA:17973]
